One subsystem of EMBL GEMs Curtobacterium ammoniigenes NBRC 101786, a genome-scale metabolic model of Curtobacterium ammoniigenes NBRC 101786: 10 reactions and 5 genes.
The model file names no subsystems; reactions are grouped by the subsystem or pathway that their identifiers have in BiGG, VMH, KEGG or MetaCyc, so a group may be only a fragment of its pathway.

1. Aldehyde dehydrogenase  propanal  NAD
   H2O + NAD+ + Propanal → 2 H+ + NADH + Propionate (n-C3:0)  (cytosol)
   Genes: WP_066517039.1

2. Aldehyde dehydrogenase  aminoacetaldehyde  NAD
   H2O + NAD+ + Aminoacetaldehyde → Glycine + H+ + NADH  (cytosol)
   Genes: WP_066517039.1

3. Aldehyde dehydrogenase  hexanal  NAD, EC 1.2.1.3, 1.2.1.36, 1.2.1.48
   H2O + NAD+ + Hexanal → 2 H+ + Hexanoate (n-C6:0) + NADH  (cytosol)
   Genes: WP_066517039.1

4. Arabinose reductase, EC 1.1.1.2, 1.1.1.21
   L-Arabinose + H+ + NADPH ⇌ NADP+ + L Arabinitol  (cytosol)
   Genes: WP_066514377.1

5. Glyoxalate carboligase, EC 4.1.1.47
   2 Glyoxylate + H+ → CO2 + 2 Hydroxy 3 oxopropanoate  (cytosol)
   Genes: WP_066520168.1

6. 2 hydroxy 3 oxopropionate reductase  NAD, EC 1.1.1, 1.1.1.60
   (R)-Glycerate + NAD+ ⇌ H+ + NADH + 2 Hydroxy 3 oxopropanoate  (cytosol)

7. Inositol catabolic reactions  lumped
   ATP + 2-Inosose → ADP + Dihydroxyacetone phosphate + 2 H+ + Malonate semialdehyde  (cytosol)

8. Alpha N arabinofuranosidase
   3 H2O + Alpha L Arabinan → 3 L-Arabinose  (extracellular space)
   Genes: WP_066514911.1

9. Maltodextrin glucosidase  dextrin
   2 H2O + Dextrin → 2 D-Glucose  (cytosol)
   Genes: WP_066522283.1

10. B phosphoglucomutase, EC 5.4.2.6
   Beta D glucose 6 phosphate ⇌ Beta D Glucose 1 phosphate  (cytosol)

Subsystem: Carbohydrates and related molecules